A KEGG organism pathway
Organism: Nitrosarchaeum sp. AC2 (Prokaryotes > Archaea > Nitrososphaerota > Nitrosarchaeum)
Genes are placed on KEGG's reference pathway by orthology. The organism may not use every step.

Reaction sequence 1 (genes listed for only part of it)
(1) Chorismate => Anthranilate. Chorismate + Ammonia <=> Anthranilate + Pyruvate + H2O (R00985, EC 4.1.3.27). Catalysed by anthranilate synthase component I: DSQ20_04090; anthranilate synthase component II: DSQ20_04085. Alternatively: Chorismate + L-Glutamine <=> Anthranilate + Pyruvate + L-Glutamate (R00986, EC 4.1.3.27). Catalysed by anthranilate synthase component I: DSQ20_04090; anthranilate synthase component II: DSQ20_04085.
(2) Anthranilate <=> N-(5-Phospho-D-ribosyl)anthranilate. N-(5-Phospho-D-ribosyl)anthranilate + Diphosphate <=> Anthranilate + 5-Phospho-alpha-D-ribose 1-diphosphate (R01073, EC 2.4.2.18). Catalysed by anthranilate phosphoribosyltransferase: trpD (DSQ20_04080).
(3) N-(5-Phospho-D-ribosyl)anthranilate <=> 1-(2-Carboxyphenylamino)-1-deoxy-D-ribulose 5-phosphate. Reaction R03509. No gene is listed for this step.
(4) 1-(2-Carboxyphenylamino)-1-deoxy-D-ribulose 5-phosphate <=> Indoleglycerol phosphate. 1-(2-Carboxyphenylamino)-1-deoxy-D-ribulose 5-phosphate <=> Indoleglycerol phosphate + CO2 + H2O (R03508, EC 4.1.1.48). Catalysed by indole-3-glycerol phosphate synthase: DSQ20_04075.
(5) Indoleglycerol phosphate <=> L-Tryptophan. L-Serine + Indoleglycerol phosphate <=> L-Tryptophan + D-Glyceraldehyde 3-phosphate + H2O (R02722, EC 4.2.1.20). Catalysed by tryptophan synthase alpha chain: DSQ20_04065; tryptophan synthase beta chain: trpB (DSQ20_04070).

Further reactions
- 3-Dehydroquinate <=> 3-Dehydroshikimate. 3-Dehydroquinate <=> 3-Dehydroshikimate + H2O (R03084, EC 4.2.1.10). Catalysed by 3-dehydroquinate dehydratase I: aroD (DSQ20_03065).
- Shikimate 3-phosphate <=> 5-O-(1-Carboxyvinyl)-3-phosphoshikimate. Phosphoenolpyruvate + Shikimate 3-phosphate <=> Orthophosphate + 5-O-(1-Carboxyvinyl)-3-phosphoshikimate (R03460, EC 2.5.1.19). Catalysed by 3-phosphoshikimate 1-carboxyvinyltransferase: aroA (DSQ20_03050).
- 5-O-(1-Carboxyvinyl)-3-phosphoshikimate => Chorismate. 5-O-(1-Carboxyvinyl)-3-phosphoshikimate <=> Chorismate + Orthophosphate (R01714, EC 4.2.3.5). Catalysed by chorismate synthase: DSQ20_03045.
- Phenylpyruvate <=> L-Phenylalanine. L-Phenylalanine + 2-Oxoglutarate <=> Phenylpyruvate + L-Glutamate (R00694, EC 2.6.1.1, 2.6.1.9). Catalysed by aspartate aminotransferase: DSQ20_03040, DSQ20_05515; histidinol-phosphate aminotransferase: hisC (DSQ20_09070).
- Prephenate <=> 3-(4-Hydroxyphenyl)pyruvate. Prephenate + NAD+ <=> 3-(4-Hydroxyphenyl)pyruvate + CO2 + NADH + H+ (R01728, EC 1.3.1.12). Catalysed by prephenate dehydrogenase: DSQ20_03035.
- 3-(4-Hydroxyphenyl)pyruvate <=> L-Tyrosine. L-Tyrosine + 2-Oxoglutarate <=> 3-(4-Hydroxyphenyl)pyruvate + L-Glutamate (R00734, EC 2.6.1.1, 2.6.1.9). Catalysed by aspartate aminotransferase: DSQ20_03040, DSQ20_05515; histidinol-phosphate aminotransferase: hisC.
- Indoleglycerol phosphate <=> Indole. Indoleglycerol phosphate <=> Indole + D-Glyceraldehyde 3-phosphate (R02340, EC 4.2.1.20). Catalysed by tryptophan synthase alpha chain: DSQ20_04065; tryptophan synthase beta chain: trpB.
- Indole => L-Tryptophan. L-Serine + Indole <=> L-Tryptophan + H2O (R00674, EC 4.2.1.20). Catalysed by tryptophan synthase alpha chain: DSQ20_04065; tryptophan synthase beta chain: trpB.
- 6-Deoxy-5-ketofructose 1-phosphate + L-Aspartate 4-semialdehyde => 2-Amino-3,7-dideoxy-D-threo-hept-6-ulosonic acid. L-Aspartate 4-semialdehyde + 6-Deoxy-5-ketofructose 1-phosphate <=> 2-Amino-3,7-dideoxy-D-threo-hept-6-ulosonic acid + Hydroxypyruvaldehyde phosphate (R08568, EC 2.2.1.10). Catalysed by fructose-bisphosphate aldolase / 2-amino-3,7-dideoxy-D-threo-hept-6-ulosonate synthase: DSQ20_03075.
- 2-Amino-3,7-dideoxy-D-threo-hept-6-ulosonic acid => 3-Dehydroquinate. 2-Amino-3,7-dideoxy-D-threo-hept-6-ulosonic acid + H2O + NAD+ <=> 3-Dehydroquinate + Ammonia + NADH + H+ (R08569, EC 1.4.1.24). Catalysed by 3-dehydroquinate synthase II: DSQ20_03070.

The pathway described above: Phenylalanine, tyrosine and tryptophan biosynthesis - Nitrosarchaeum sp. AC2
KEGG pathway nic00400
Class: Metabolism > Amino acid metabolism
